One subsystem of EMBL GEMs Acidovorax temperans KY4, a genome-scale metabolic model of Acidovorax temperans KY4: 3 reactions and 7 genes.
The model file names no subsystems; reactions are grouped by the subsystem or pathway that their identifiers have in BiGG, VMH, KEGG or MetaCyc, so a group may be only a fragment of its pathway.

1. Glycolate oxidase, EC 1.1.3.15
   Glycolate + O2 → Glyoxylate + Hydrogen peroxide  (cytosol)
   Genes: WP_044397150.1 and WP_044397168.1 and WP_044397486.1

2. Glyoxylate oxidase
   Glyoxylate + H2O + NAD+ → 2 H+ + NADH + Oxalate  (cytosol)
   Genes: WP_044394968.1 or WP_044396369.1 or WP_044400745.1

3. Glycine oxidase, EC 1.4.3.19, 1.4.3.3
   Glycine + H2O + O2 → Glyoxylate + Hydrogen peroxide + Ammonium  (cytosol)
   Genes: WP_044398732.1

Genes: WP_044394968.1, WP_044396369.1, WP_044400745.1, WP_044397150.1, WP_044397168.1, WP_044397486.1, WP_044398732.1

Subsystem: Glyoxylate and dicarboxylate metabolism